Smg1
Organism: Mus musculus (translated from human by orthology)
Evidence: text mining, prediction, high-throughput screens or automatic expansion of pathway diagrams; not curated as such by hand
Identifier: Q8BKX6
Protein name: Serine/threonine-protein kinase SMG1

Text-mined or predicted regulation:
1. Transcription factors without a cited paper, each regulates transcription of Smg1: Cebpa, Ctcf, Ets1, Fos, Foxa1, Foxp1, Gata3, Hnf4a, Tfap2c [PAZAR, DoRothEA confidence D]; Glyr1 [ReMap, DoRothEA confidence D]; Stat1 [ENCODE-proximal, HOCOMOCO, JASPAR, PAZAR, DoRothEA confidence C]